Organism: Nocardioides mangrovicus. Proteins placed by automatic annotation (unreviewed entries).

Member: molybdopterin molybdotransferase (EC 2.10.1.1). Genes: D9V37_14855 (A0A3L8P098)
  adenylyl-molybdopterin + molybdate = Mo-molybdopterin + AMP + H(+) [RHEA:35047]
Member: GTP 3',8-cyclase (EC 4.1.99.22). Genes: moaA (D9V37_13655, A0A3L8P1R7)
  GTP + AH2 + S-adenosyl-L-methionine = (8S)-3',8-cyclo-7,8-dihydroguanosine 5'-triphosphate + 5'-deoxyadenosine + L-methionine + A + H(+) [RHEA:49576]
Member: cyclic pyranopterin monophosphate synthase (EC 4.6.1.17). Genes: moaC (D9V37_14850, A0A3L8NY57)
  (8S)-3',8-cyclo-7,8-dihydroguanosine 5'-triphosphate = cyclic pyranopterin phosphate + diphosphate [RHEA:49580]
Other members. Genes: D9V37_14845 (A0A3L8NZW8)

Pathway: molybdopterin biosynthesis (cofactor biosynthesis) in Nocardioides mangrovicus.
